L-lysine biosynthesis via DAP pathway in Lachnotalea glycerini

Class: Amino-acid biosynthesis. Proteins placed by automatic annotation (unreviewed entries).

Sub-pathway: (S)-tetrahydrodipicolinate from L-aspartate
Step 1 of 4: aspartate kinase (EC 2.7.2.4). Genes: CG710_015195 (A0A371JCE1)
  L-aspartate + ATP = 4-phospho-L-aspartate + ADP [RHEA:23776]
Step 3 of 4: 4-hydroxy-tetrahydrodipicolinate synthase (EC 4.3.3.7). Genes: dapA (CG710_014405, A0A371JCQ9)
  L-aspartate 4-semialdehyde + pyruvate = (2S,4S)-4-hydroxy-2,3,4,5-tetrahydrodipicolinate + H2O + H(+) [RHEA:34171]
Step 4 of 4: 4-hydroxy-tetrahydrodipicolinate reductase (EC 1.17.1.8). Genes: dapB (CG710_021495, A0A255I5D8)
  (S)-2,3,4,5-tetrahydrodipicolinate + NAD(+) + H2O = (2S,4S)-4-hydroxy-2,3,4,5-tetrahydrodipicolinate + NADH + H(+) [RHEA:35323]
  (S)-2,3,4,5-tetrahydrodipicolinate + NADP(+) + H2O = (2S,4S)-4-hydroxy-2,3,4,5-tetrahydrodipicolinate + NADPH + H(+) [RHEA:35331]

Sub-pathway: LL-2,6-diaminopimelate from (S)-tetrahydrodipicolinate (aminotransferase route)
Step 1 of 1: LL-diaminopimelate aminotransferase (EC 2.6.1.83). Genes: dapL (CG710_016030, A0A371JBU5)
  (2S,6S)-2,6-diaminopimelate + 2-oxoglutarate = (S)-2,3,4,5-tetrahydrodipicolinate + L-glutamate + H2O + H(+) [RHEA:23988]

Sub-pathway: DL-2,6-diaminopimelate from LL-2,6-diaminopimelate
Step 1 of 1: diaminopimelate epimerase (EC 5.1.1.7). Genes: dapF (CG710_008945, A0A318EKA1)
  (2S,6S)-2,6-diaminopimelate = meso-2,6-diaminopimelate [RHEA:15393]
